Organism: Heliomicrobium modesticaldum Ice1 ATCC 51547, genome GCF_000019165.1 (Clostridia); 11 of 12 orthologous groups of one pathway present.

- ArgA, N-acetylglutamate synthase (COG1246; EC 2.3.1.1): HM1_RS00490 (WP_012281285.1, 151 aa)
- ArgJ, Glutamate N-acetyltransferase (ornithine transacetylase) (COG1364; EC 2.3.1.1;EC 2.3.1.35): HM1_RS06535 (WP_012282522.1, 404 aa)
- ArgB, N-acetylglutamate kinase (COG0548; EC 2.7.2.8): HM1_RS06540 (WP_012282523.1, 295 aa)
- ArgC, N-acetyl-gamma-glutamylphosphate reductase (COG0002; EC 1.2.1.38): HM1_RS06530 (WP_012282521.1, 351 aa)
- ArgD, Acetylornithine aminotransferase (COG4992; EC 2.6.1.11;EC 2.6.1.17): HM1_RS06545 (WP_012282524.1, 432 aa), HM1_RS08735 (WP_041313637.1, 413 aa)
- ArgE, Acetylornithine deacetylase (COG0624; EC 3.5.1.16): HM1_RS12050 (WP_012283662.1, 415 aa)
- CarA, Carbamoylphosphate synthase small subunit (COG0505; EC 6.3.5.5): HM1_RS06550 (WP_012282525.1, 439 aa), HM1_RS09520 (WP_012283166.1, 361 aa)
- CarB, Carbamoylphosphate synthase large subunit (COG0458; EC 6.3.5.5): HM1_RS06555 (WP_012282526.1, 1084 aa), HM1_RS09525 (WP_041313678.1, 1073 aa)
- ArgF, Ornithine carbamoyltransferase (COG0078; EC 2.1.3.3): HM1_RS06560 (WP_012282528.1, 318 aa), HM1_RS12045 (WP_012283661.1, 334 aa)
- ArgG, Argininosuccinate synthase (COG0137; EC 6.3.4.5): HM1_RS06565 (WP_012282529.1, 403 aa)
- ArgH, Argininosuccinate lyase (COG0165; EC 4.3.2.1): HM1_RS06655 (WP_012282548.1, 460 aa)
Not found in this genome: ArgD (COG0160)

Pathway or system: Arginine biosynthesis.
